Organism: Ureibacillus xyleni. Proteins placed by automatic annotation (unreviewed entries).

Sub-pathway: AMP from ADP
Step 1 of 1: adenylate kinase (EC 2.7.4.3). Genes: adk (SAMN05880501_105239, A0A285SSW5)
  AMP + ATP = 2 ADP [RHEA:12973]

Sub-pathway: AMP from adenine
Step 1 of 1: adenine phosphoribosyltransferase (EC 2.4.2.7). Genes: apt (SAMN05880501_10333, A0A285S580)
  AMP + diphosphate = 5-phospho-alpha-D-ribose 1-diphosphate + adenine [RHEA:16609]

Pathway: AMP biosynthesis via salvage pathway (purine metabolism) in Ureibacillus xyleni.
